A KEGG organism pathway
Organism: Promicromonospora sp. Populi (Prokaryotes > Bacteria > Actinomycetota > Promicromonospora)
Derived from the reference map by orthology, which does not show that the pathway is active here.
Only part of this genome's gene assignments is listed here.

[Interactions and regulation (reference wiring, genes placed by orthology)]
  Orthophosphate is linked to the complex of pstA + pstC (relation type not given).
  Orthophosphoric monoester is linked to the complex of phnC + phnE + AB1046_05195 [phnD] (relation type not given).
  Molybdate is linked to modA (relation type not given).
  L-Cystine is linked to AB1046_15875 [tcyA] (relation type not given).
  L-Glutamate is linked to AB1046_01240 [gluA] (relation type not given).
  Betaine/Choline/L-Proline is linked to the complex of AB1046_22915 [opuBD] + AB1046_22910 [opuC] (relation type not given).
  L-Valine/L-Leucine/L-Isoleucine is linked to AB1046_13420 [livF] (relation type not given).
  Melibiose/Raffinose/Isomaltotriose is linked to the complex of AB1046_00265 [msmG]/AB1046_08075 [msmG] + AB1046_00260 [msmF] + AB1046_08065 [msmE] (relation type not given).
  D-Methionine is linked to AB1046_14840 [metQ] (relation type not given).
  Aldotetraouronic acid is linked to AB1046_05415 [lplB] (relation type not given).
  Oligopeptide is linked to the complex of AB1046_06070 [oppF]/AB1046_13030 [oppF] + AB1046_04800 [oppD] + AB1046_11910 [oppC] (relation type not given).
  Glutathione is linked to the complex of AB1046_22090 [gsiD] + AB1046_22080 [gsiB] (relation type not given).
  Cellobiose is linked to the complex of AB1046_12630 [cebG] + AB1046_12615 [cebE] (relation type not given).
  Chitobiose is linked to AB1046_01755 [chiF] (relation type not given).
  Manganese is linked to AB1046_05730 [mntB] (relation type not given).
  Coelichelin/Fe-enterobactin is linked to the complex of AB1046_09445 [fepD]/AB1046_23145 [fepD] + AB1046_09995 [fepG] (relation type not given).
  Fe(III)hydroxamate is linked to AB1046_07965 [fhuC] (relation type not given).
  D-Glucose/D-Mannose is linked to AB1046_04960 [gtsC] (relation type not given).
  D-Xylose is linked to AB1046_04935 [xylF] (relation type not given).
  AI-2/D-Ribose/D-Xylose is linked to AB1046_07805 [rbsB] (relation type not given).
  Biotin is linked to AB1046_09560 [bioN] (relation type not given).
  D-Rhamnose is linked to the complex of AB1046_18770 [rhaT] + rhaS (relation type not given).

[Genes]
  AB1046_13420: ABC transporter ATP-binding protein [K01996]
  modA (AB1046_13590): molybdate transport system substrate-binding protein [K02020]
  pstC (AB1046_14215): phosphate transport system permease protein [K02037]
  pstC (AB1046_21125): phosphate transport system permease protein [K02037]
  pstA (AB1046_14210): phosphate transport system permease protein [K02038]
  pstA (AB1046_21130): phosphate transport system permease protein [K02038]
  phnC (AB1046_05200): phosphonate transport system ATP-binding protein [K02041; EC 7.3.2.2]
  phnE (AB1046_05205): phosphonate transport system permease protein [K02042]
  AB1046_05195: phosphate/phosphite/phosphonate ABC transporter substrate-binding protein [K02044]
  AB1046_14840: MetQ/NlpA family ABC transporter substrate-binding protein [K02073]
  AB1046_15875: amino acid ABC transporter substrate-binding protein [K02424]
  AB1046_22910: glycine betaine ABC transporter substrate-binding protein [K05845]
  AB1046_22915: ABC transporter permease [K05846]
  ftsX (AB1046_22610): cell division transport system permease protein [K09811]
  ftsE (AB1046_22605): cell division transport system ATP-binding protein [K09812]
  AB1046_01240: amino acid ABC transporter ATP-binding protein [K10008; EC 7.4.2.1]
  AB1046_08065: ABC transporter substrate-binding protein [K10117]
  AB1046_00260: carbohydrate ABC transporter permease [K10118]
  AB1046_00265: carbohydrate ABC transporter permease [K10119]
  AB1046_08075: carbohydrate ABC transporter permease [K10119]
  AB1046_12615: ABC transporter substrate-binding protein [K10240]
  AB1046_12630: carbohydrate ABC transporter permease [K10242]
  AB1046_07805: sugar ABC transporter substrate-binding protein [K10439]
  AB1046_04935: substrate-binding domain-containing protein [K10543]
  chvE (AB1046_19195): putative multiple sugar transport system substrate-binding protein [K10546]
  mmsB (AB1046_19205): putative multiple sugar transport system permease protein [K10547]
  mmsA (AB1046_19200): putative multiple sugar transport system ATP-binding protein [K10548; EC 7.5.2.-]
  rhaS (AB1046_18785): rhamnose transport system substrate-binding protein [K10559]
  AB1046_18770: sugar ABC transporter ATP-binding protein [K10562; EC 7.5.2.-]
  AB1046_06070: dipeptide ABC transporter ATP-binding protein [K10823]
  AB1046_13030: ABC transporter ATP-binding protein [K10823]
  AB1046_07965: ABC transporter ATP-binding protein [K10829; EC 7.2.2.16]
  AB1046_05730: metal ABC transporter permease [K11602]
  AB1046_22080: ABC transporter substrate-binding protein [K13889]
  AB1046_22090: ABC transporter permease [K13891]
  AB1046_11910: ABC transporter permease [K15582]
  AB1046_04800: ABC transporter ATP-binding protein [K15583]
  cydC (AB1046_10955): ATP-binding cassette, subfamily C, bacterial CydC [K16012]
  cydD (AB1046_10950): ATP-binding cassette, subfamily C, bacterial CydD [K16013]
  AB1046_09560: energy-coupling factor transporter transmembrane protein EcfT [K16783]
  AB1046_01755: carbohydrate ABC transporter permease [K17245]
  AB1046_04960: carbohydrate ABC transporter permease [K17317]
  AB1046_05415: ABC transporter permease [K17319]
  AB1046_09445: FecCD family ABC transporter permease [K23186]
  AB1046_23145: FecCD family ABC transporter permease [K23186]
  AB1046_09995: FecCD family ABC transporter permease [K23187]

This pathway is ABC transporters - Promicromonospora sp. Populi.
KEGG pathway prou02010
Class: Environmental Information Processing > Membrane transport
